A KEGG organism pathway
Organism: Candidatus Nanopusillus acidilobi (Prokaryotes > Archaea > Nanobdellota > Nanopusillus)
Projected from a reference pathway through KEGG orthologs, so not all of it need apply to this organism.
Only part of this genome's gene assignments is listed here.

[Reactions]
- N-Succinyl-LL-2,6-diaminoheptanedioate => LL-2,6-Diaminoheptanedioate. N-Succinyl-LL-2,6-diaminoheptanedioate + H2O <=> Succinate + LL-2,6-Diaminoheptanedioate (R02734, EC 3.5.1.18). Catalysed by succinyl-diaminopimelate desuccinylase: Nps_01730.

Name of this pathway: Lysine biosynthesis - Candidatus Nanopusillus acidilobi
KEGG pathway naa00300
Class: Metabolism > Amino acid metabolism
